# Virion - Herpesvirus - Ahaetulla prasina (Asian vine snake)
KEGG pathway apri03266
Organism: Ahaetulla prasina (Asian vine snake) (Eukaryotes > Animals > Reptiles > Squamata)
Derived from the reference map by orthology, which does not show that the pathway is active here.
Class: Genetic Information Processing > Information processing in viruses

## Genes
* IDE (131200603): insulin-degrading enzyme isoform X1 [K01408; EC 3.4.24.56]
* TNFRSF14 (131187047): tumor necrosis factor receptor superfamily member 14 isoform X1 [K05152]
* 131204100: nectin-1-like isoform X1 [K06081]
* ITGA5 (131191750): integrin alpha-5 isoform X1 [K06484]
* ITGB3 (131197707): integrin beta-3 isoform X1 [K06493]
* NECTIN2 (131204421): nectin-2 isoform X1 [K06531]
* IGF2R (131190861): cation-independent mannose-6-phosphate receptor [K06564]
